Carnitine biosynthesis in Varanus komodoensis

Class: Amine and polyamine biosynthesis. Proteins placed by automatic annotation (unreviewed entries).

Member: trimethyllysine dioxygenase (EC 1.14.11.8). Genes: TMLHE (A0A8D2Q5E9)
  N(6),N(6),N(6)-trimethyl-L-lysine + 2-oxoglutarate + O2 = (3S)-3-hydroxy-N(6),N(6),N(6)-trimethyl-L-lysine + succinate + CO2 [RHEA:14181]
Member: gamma-butyrobetaine dioxygenase (EC 1.14.11.1). Genes: BBOX1 (A0A8D2ITS3)
  4-(trimethylamino)butanoate + 2-oxoglutarate + O2 = carnitine + succinate + CO2 [RHEA:24028]
